A KEGG organism pathway
Organism: Rousettus aegyptiacus (Egyptian rousette) (Eukaryotes > Animals > Mammals > Chiroptera)
Projected from a reference pathway through KEGG orthologs, so not all of it need apply to this organism.

[Genes]
  IDE (107514007): insulin-degrading enzyme isoform X1 [K01408; EC 3.4.24.56]
  107499783: tumor necrosis factor receptor superfamily member 14-like [K05152]
  107509685: tumor necrosis factor receptor superfamily member 14-like [K05152]
  107510671: tumor necrosis factor receptor superfamily member 14-like isoform X1 [K05152]
  107510672: tumor necrosis factor receptor superfamily member 14-like isoform X1 [K05152]
  107510674: tumor necrosis factor receptor superfamily member 14-like isoform X1 [K05152]
  TNFRSF14 (107510998): tumor necrosis factor receptor superfamily member 14 isoform X3 [K05152]
  107520019: tumor necrosis factor receptor superfamily member 14-like [K05152]
  NECTIN1 (107507943): nectin-1 isoform X1 [K06081]
  ITGA5 (107521082): integrin alpha-5 isoform X1 [K06484]
  ITGB3 (107501647): integrin beta-3 [K06493]
  NECTIN2 (107513467): nectin-2 isoform X1 [K06531]
  IGF2R (107514750): cation-independent mannose-6-phosphate receptor [K06564]
  107500002: paired immunoglobulin-like type 2 receptor [K15411]
  PILRA (107500021): paired immunoglobulin-like type 2 receptor [K15411]

Name of this pathway: Virion - Herpesvirus - Rousettus aegyptiacus (Egyptian rousette)
KEGG pathway ray03266
Class: Genetic Information Processing > Information processing in viruses
